# Glycine, serine and threonine metabolism - Plasmodium cynomolgi
KEGG pathway pcy00260
Organism: Plasmodium cynomolgi (Eukaryotes > Protists > Alveolates > Apicomplexans)
The steps and any description are KEGG's general ones. This genome's genes are matched to them by orthology.
Class: Metabolism > Amino acid metabolism

[Glycine cleavage system (module M00621, partly present)]
Step 1: Glycine + Lipoylprotein => [Protein]-S8-aminomethyldihydrolipoyllysine + CO2. Reaction R03425. No gene is listed for this step.
Step 2: [Protein]-S8-aminomethyldihydrolipoyllysine + Tetrahydrofolate <=> Dihydrolipoylprotein + 5,10-Methylenetetrahydrofolate + Ammonia (R04125, EC 2.1.2.10). Catalysed by glycine cleavage system T protein (aminomethyltransferase): PCYB_111510.
Step 3: Dihydrolipoylprotein => Lipoylprotein. Dihydrolipoylprotein + NAD+ <=> Lipoylprotein + NADH + H+ (R03815, EC 1.8.1.4). Catalysed by dihydrolipoyl dehydrogenase: PCYB_052600, PCYB_145780.
Step 4: From the substrate of step 2: Glycine + Tetrahydrofolate => Ammonia + 5,10-Methylenetetrahydrofolate. Glycine + Tetrahydrofolate + NAD+ <=> 5,10-Methylenetetrahydrofolate + Ammonia + CO2 + NADH + H+ (R01221, EC 1.4.1.27). Catalysed by dihydrolipoyl dehydrogenase: PCYB_052600, PCYB_145780; glycine cleavage system T protein (aminomethyltransferase): PCYB_111510; glycine cleavage system H protein: PCYB_093890.

[Further reactions]
* Glycine <=> L-Serine. 5,10-Methylenetetrahydrofolate + Glycine + H2O <=> Tetrahydrofolate + L-Serine (R00945, EC 2.1.2.1). Catalysed by glycine hydroxymethyltransferase: PCYB_146130.
* Glycine => 5-Aminolevulinate. Succinyl-CoA + Glycine <=> 5-Aminolevulinate + CoA + CO2 (R00830, EC 2.3.1.37). Catalysed by 5-aminolevulinate synthase: PCYB_147050.
* 2-Phospho-D-glycerate <=> 3-Phospho-D-glycerate (R01518, EC 5.4.2.11). Catalysed by 2,3-bisphosphoglycerate-dependent phosphoglycerate mutase: PCYB_092620.
